Organism: Oryza sativa Kitaake
Source: MapMan bin assignment (PLAZA 5.0)

Genes assigned to this bin (29):
OsKitaake01g057400, OsKitaake01g304600, OsKitaake02g058900, OsKitaake02g229300, OsKitaake02g291000, OsKitaake02g291100, OsKitaake02g291200, OsKitaake02g291400, OsKitaake02g335700, OsKitaake03g064900, OsKitaake03g210100, OsKitaake03g280600, OsKitaake04g239700, OsKitaake04g239800, OsKitaake04g239900, OsKitaake04g240000, OsKitaake04g240100, OsKitaake05g056800, OsKitaake06g015500, OsKitaake06g038000, OsKitaake06g085200, OsKitaake06g282100, OsKitaake07g229250, OsKitaake08g148200, OsKitaake08g173200,
OsKitaake09g075100, OsKitaake09g110600, OsKitaake10g101300, OsKitaake11g221500

MapMan bin: Multi-process regulation > SnRK1-kinase regulatory system > SnRK1-interacting factor (FLZ)
Identifier: 27.3.3
Parent bin: Multi-process regulation > SnRK1-kinase regulatory system
